Glyoxylate cycle in Rotaria sordida

Class: Carbohydrate metabolism. Proteins placed by automatic annotation (unreviewed entries).

Sub-pathway: (S)-malate from isocitrate
Step 2 of 2: malate synthase (EC 2.3.3.9). Genes: JXQ802_LOCUS27313 (A0A814LZY3)
  glyoxylate + acetyl-CoA + H2O = (S)-malate + CoA + H(+) [RHEA:18181]
